Pathway: Cationic antimicrobial peptide (CAMP) resistance - Qipengyuania profunda
KEGG pathway qpr01503
Organism: Qipengyuania profunda (Prokaryotes > Bacteria > Alphaproteobacteria > Qipengyuania)
Genes are placed on KEGG's reference pathway by orthology. The organism may not use every step.
Only part of this genome's gene assignments is listed here.
Class: Human Diseases > Drug resistance: antimicrobial

Cationic antimicrobial peptides (CAMPs) play an important role in host defense against microbial infection and are key components of the innate immune response. These are found among all classes of life ranging from prokaryotes to humans. In addition to the natural peptides, thousands of synthetic variants have been produced. CAMPs weaken the integrity of the bacterial inner and outer membranes and subsequently kill bacterial cells. On the other hand, bacteria have developed a number of mechanisms against CAMPs. These resistance mechanisms include decreased affinity to CAMPs by substitution of anionic cell surface constituents with cationic molecules; biosynthesis and crosslinking of cell envelope components; external trapping mechanisms that bind or neutralize the CAMPs by direct secretion of proteins, or the release of CAMPs binding molecules from the host cell surface; membrane efflux pumps; and production of peptidases.

Genes:
SD421_05325: peptidylprolyl isomerase [K03767; EC 5.2.1.8]
SD421_11870: efflux RND transporter permease subunit [K18138]
